Fatty acid reduction for biolumincescence in Streptomyces malaysiense

Class: Lipid metabolism. Proteins placed by automatic annotation (unreviewed entries).

Member: long-chain-fatty-acyl-CoA reductase (EC 1.2.1.50). Genes: VT52_018660 (A0A1J4PYL9), VT52_004825 (A0A1J4Q6S1)
  a long-chain fatty aldehyde + NADP(+) + CoA = a long-chain fatty acyl-CoA + NADPH + H(+) [RHEA:15437]
